# Mycolic acid biosynthesis - Coraliomargarita algicola
KEGG pathway calg00074
Organism: Coraliomargarita algicola (Prokaryotes > Bacteria > Verrucomicrobiota > Coraliomargarita)
The steps and any description are KEGG's general ones. This genome's genes are matched to them by orthology.
Only part of this genome's gene assignments is listed here.
Class: Metabolism > Lipid metabolism

[Reactions]
Malonyl-CoA + Acyl-carrier protein => Malonyl-[acyl-carrier protein]. Malonyl-CoA + Acyl-carrier protein <=> CoA + Malonyl-[acyl-carrier protein] (R01626, EC 2.3.1.39). Catalysed by [acyl-carrier-protein] S-malonyltransferase: fabD (SH580_18090).
Very-long-chain 3-oxoacyl-[acyl-carrier protein] => Very-long-chain (3R)-3-hydroxyacyl-[acyl-carrier protein]. Very-long-chain (3R)-3-hydroxyacyl-[acyl-carrier protein] + NADP+ <=> Very-long-chain 3-oxoacyl-[acyl-carrier protein] + NADPH + H+ (R13263, EC 1.1.1.-). Catalysed by meromycolic acid 3-oxoacyl-[acyl-carrier protein] reductase: SH580_03905.
Ultra-long-chain mono-unsaturated 3-oxo-fatty acyl-[acyl-carrier protein] => Ultra-long-chain mono-unsaturated (3R)-3-hydroxyacyl-[acyl-carrier protein]. Ultra-long-chain mono-unsaturated (3R)-3-hydroxyacyl-[acyl-carrier protein] + NADP+ <=> Ultra-long-chain mono-unsaturated 3-oxo-fatty acyl-[acyl-carrier protein] + NADPH + H+ (R13267, EC 1.1.1.-). Catalysed by meromycolic acid 3-oxoacyl-[acyl-carrier protein] reductase: SH580_03905.
Ultra-long-chain di-unsaturated 3-oxo-fatty acyl-[acyl-carrier protein] => Ultra-long-chain di-unsaturated (3R)-3-hydroxyacyl-[acyl-carrier protein]. Ultra-long-chain di-unsaturated (3R)-3-hydroxyacyl-[acyl-carrier protein] + NADP+ <=> Ultra-long-chain di-unsaturated 3-oxo-fatty acyl-[acyl-carrier protein] + NADPH + H+ (R13271, EC 1.1.1.-). Catalysed by meromycolic acid 3-oxoacyl-[acyl-carrier protein] reductase: SH580_03905.
